Organism: Rattus norvegicus (translated from human by orthology)

Regulation collected from pathway and interaction resources:
A6HC66 activates [this gene product] [ACSN, Wang; PMID 10403805, 10712429, 11566883, 11790723, 12080085, 12829734, 13130303, 15451019, 16887934, 1823643, 7539918, 8943284, 9159130, 9278421, 9746763]
Tgfbr2 (TGF-beta receptor type-2) inhibits [this gene product] [BioGRID, CancerCellMap, CellCall, Cui2007, DIP, HINT, HPRD, InnateDB, IntAct, Lit-BM-17, NetPath, PhosphoPoint, SPIKE, Wang; PMID 11850637, 12729750, 11382746, 7878020, 18243111, 21423151, 7852346, 8106553, 15017149, 11157754, 9872992, 17145710]
Tgfbr1 inhibits [this gene product] [CellCall, DIP, HINT, HPRD, InnateDB, Lit-BM-17, PhosphoPoint, Wang; PMID 10187774, 18243111, 21423151, 7852346, 11850637, 12060054, 12607775]
Emilin1 inhibits [this gene product] [ACSN, CellChatDB-cofactors; PMID 14557817, 16474430, 17934056, 20519943, 21900405, 2190045]
[this gene product] ([this gene product]) activates [this gene product] [DIP, HINT, IntAct, Lit-BM-17, NetPath, SIGNOR; PMID 19073914, 38272035, 21423151, 11382746, 16885528]
Thbs1 activates [this gene product] [ACSN, CellChatDB-cofactors; PMID 21900405, 22943793, 8349738]
A6ICA0 inhibits [this gene product] [CellChatDB-cofactors, HPRD; PMID 8093006]
A6JGS6 inhibits [this gene product] [HPRD, Wang; PMID 11157754]
Acvrl1 (Activin receptor type-1-like) acts on [this gene product] [DIP, HPRD, PhosphoPoint, Wang; PMID 10187774]
Ccn2 (CCN family member 2) activates [this gene product] [HPRD, Wang; PMID 10457363]
Signalling regulators without a cited paper, each inhibits [this gene product]: A0A8I6A553, A6JGI2, Dcn, Inhba, Inhbb, Inhbc, Inhbe, Lefty2 [CellChatDB-cofactors, Wang]; Bambi, Smad2, Smad3, Tgfb1 [Wang]
Signalling regulators without a cited paper, each activates [this gene product]: A6HH79, A6HQI1, Epas1, Fos, Jun, Nfkb1, Pdpk1, Rela [Wang]; Fst [CellChatDB-cofactors]
Creb1 (Cyclic AMP-responsive element-binding protein 1) induces transcription of [this gene product] [CytReg, ExTRI, NTNU.Curated, RegNetwork, TRED, DoRothEA confidence D; PMID 16891311, 21308733, 23206300, 28148567]
A6HC66 activates (majority of sources) or inhibits [this gene product] [CytReg, ExTRI, KEGG, NTNU.Curated, PAZAR, RegNetwork, TFe, TRED, TRRUST, DoRothEA confidence A; PMID 10831118, 16611863]
Arnt induces transcription of [this gene product] [KEGG-MEDICUS, PAZAR; PMID 15155569]
Arx (Homeobox protein ARX) induces transcription of [this gene product] [ExTRI, NTNU.Curated; PMID 22355284]
Atf2 (Cyclic AMP-dependent transcription factor ATF-2) induces transcription of [this gene product] [ExTRI, NTNU.Curated; PMID 16891311]
Esr2 induces transcription of [this gene product] [ExTRI, NTNU.Curated; PMID 12580758]
Fosl2 induces transcription of [this gene product] [CytReg, NTNU.Curated; PMID 20427335]
Foxe1 induces transcription of [this gene product] [SIGNOR; PMID 21177256]
Jun (Transcription factor Jun) induces transcription of [this gene product] [ExTRI, NTNU.Curated; PMID 16891311]
Myc (Myc proto-oncogene protein) induces transcription of [this gene product] [DoRothEA-A, HTRI, HTRIdb, RegNetwork, TRED, DoRothEA confidence A; PMID 12695333]
Prrx1 (Paired mesoderm homeobox protein 1) induces transcription of [this gene product] [CytReg; PMID 18296734]
Smad3 (SMAD family member 3) induces transcription of [this gene product] [ExTRI, NTNU.Curated; PMID 16891311]
Snai2 (Zinc finger protein SNAI2) induces transcription of [this gene product] [ExTRI, NTNU.Curated; PMID 18799618]
Tfap2a induces transcription of [this gene product] [ExTRI, NTNU.Curated, RegNetwork, TRED, DoRothEA confidence D; PMID 1754378]
Binding partners, no direction known: Itgav [ELM, HINT; PMID 25383667, 31955848]

Target: Tgfb3
Identifier: Q07258
Protein name: Transforming growth factor beta-3 proprotein